AMP biosynthesis via de novo pathway in Candidatus Methylopumilus turicensis

Class: Purine metabolism. Proteins placed by automatic annotation (unreviewed entries).

Sub-pathway: AMP from IMP
Step 1 of 2: adenylosuccinate synthase (EC 6.3.4.4). Genes: purA (BN1209_0838, A0A0B7IZD2)
  IMP + L-aspartate + GTP = N(6)-(1,2-dicarboxyethyl)-AMP + GDP + phosphate + 2 H(+) [RHEA:15753]
Step 2 of 2: adenylosuccinate lyase (EC 4.3.2.2). Genes: purB (BN1209_1051, A0A0B7J006)
  (2S)-2-[5-amino-1-(5-phospho-beta-D-ribosyl)imidazole-4-carboxamido]succinate = 5-amino-1-(5-phospho-beta-D-ribosyl)imidazole-4-carboxamide + fumarate [RHEA:23920]
  N(6)-(1,2-dicarboxyethyl)-AMP = fumarate + AMP [RHEA:16853]
